One subsystem of 485880.11 (emmamglass/ProbioticsAndWomensHealth), a genome-scale metabolic model of Pseudomonas kurunegalensis: 33 reactions and 45 genes.
The model file names no subsystems; reactions are grouped by the subsystem or pathway that their identifiers have in BiGG, VMH, KEGG or MetaCyc, so a group may be only a fragment of its pathway.
The model names genes by KEGG entries, such as ppg:PputGB1_0252. These are probably homologs, not this organism's own genes.

reaction | equation | compartment | EC | gene rule | PMID
Serine Acetyltransferase | Acetyl-CoA + L-Serine <-> CoA + O-Acetyl-L-serine | cytosol | 2.3.1.30 | ppg:PputGB1_0252 or ppun:PP4_25080 or ppt:PPS_0906 or ppu:PP_1110 | -
Cysteine Synthase | H2S + O-Acetyl-L-serine -> Acetate + L-Cysteine | cytosol | 2.5.1.47, 2.5.1.65 | pfla:Pflav_073950 or gma:AciX8_0130 or ppt:PPS_3927 | -
O3-Acetyl-L-serine acetate-lyase (adding hydrogen sulfide) | H2S2O3 + O-Acetyl-L-serine <-> S-sulfocysteine + Acetate + H+ | cytosol | 2.5.1.47, 2.5.1.48 | ppg:PputGB1_1255 | -
L-Cysteine Hydrogen-Sulfide-Lyase (Deaminating; Pyruvate-Forming) | H2O + L-Cysteine -> NH3 + Pyruvate + H+ + H2S | cytosol | 4.1.99.1, 4.4.1.1, 4.4.1.28 | pput:L483_25075 | -
3-Mercaptopyruvate:cyanide sulfurtransferase | Mercaptopyruvate + Sulfite <-> Pyruvate + H2S2O3 | cytosol | 2.8.1.2 | ppg:PputGB1_5168 or bri:FDF13_08965 or frc:KX01_414 or ppu:PP_4907 | -
L-Cystine L-Cysteine-Lyase (Deaminating) | L-Cystine + H2O <-> Thiocysteine + NH3 + Pyruvate | cytosol | 4.4.1.1, 4.4.1.8 | pput:L483_25075 | -
O-Acetyl-L-Homoserine:Hydrogen Sulfide S-(3-Amino-3-Carboxypropyl)Transferase | H2S + O-Acetyl-L-homoserine -> Acetate + Homocysteine | cytosol | 2.5.1.49, 4.2.99.10 | ppuh:B479_10720 | -
5-Methyltetrahydropteroyltriglutamate---Homocysteine S-Methyltransferase | Homocysteine + 5-Methyltetrahydropteroyltri-L-glutamate -> Tetrahydropteroyltri-L-glutamate + L-Methionine | cytosol | 2.1.1.14 | ppx:T1E_2702 or ppb:PPUBIRD1_4334 or gry:D7I44_01340 | -
L-Methionine methanethiol-lyase (deaminating) | H2O + L-Methionine -> MTTL + NH3 + 2-Oxobutyrate | cytosol | 4.4.1.11 | cbi:CLJ_B0032 or ppuh:B479_22055 | -
Methionine Adenosyltransferase | H2O + ATP + L-Methionine -> Phosphate + PPi + S-Adenosyl-L-methionine + H+ | cytosol | 2.5.1.6 | ppu:PP_4967 | -
DNA (cytosine-5-)-methyltransferase | S-Adenosyl-L-methionine + DNA cytosine <-> S-Adenosyl-homocysteine + DNA 5-methylcytosine + H+ | cytosol | 2.1.1.37 | azi:AzCIB_0130 or ppu:PP_3912 or plh:VT85_23895 | -
S-Adenosyl-L-homocysteine homocysteinylribohydrolase | H2O + S-Adenosyl-homocysteine <-> S-Ribosylhomocysteine + Adenine | cytosol | 3.2.2.9 | pput:L483_17405 | -
5'-methylthioadenosine nucleosidase | 5-Methylthioadenosine + H2O <-> 5-Methylthio-D-ribose + Adenine | cytosol | 3.2.2.16, 3.2.2.9 | pput:L483_17405 | -
S-Methyl-5'-Thioadenosine:Phosphate S-Methyl-5-Thio-Alpha-D-Ribosyl-Transferase | methylthioribose-1-phosphate + Adenine -> Phosphate + 5-Methylthioadenosine | cytosol | 2.4.2.28 | thef:E1B22_09150 | -
Putrescine Aminopropyltransferase | S-Adenosylmethioninamine + Putrescine <-> Spermidine + H+ + 5-Methylthioadenosine | cytosol | 2.5.1.16 | enm:EBS_0672 | -
S-Adenosylmethioninamine:Spermidine 3-Aminopropyltransferase | Spermine + H+ + 5-Methylthioadenosine <-> Spermidine + S-Adenosylmethioninamine | cytosol | 2.5.1.16, 2.5.1.22 | enm:EBS_0672 | -
ADENOSYLHOMOCYSTEINASE-RXN | H2O + S-Adenosyl-homocysteine <-> Homocysteine + Adenosine | cytosol | 3.3.1.1 | ppi:YSA_04052 | -
S-Adenosyl-L-methionine:L-homocysteine S-methyltransferase | S-Adenosyl-L-methionine + Homocysteine -> S-Adenosyl-homocysteine + L-Methionine + H+ | cytosol | 2.1.1.10 | ret:RHE_PC00163 | -
2-keto-4-methylthiobutyrate transamination | 4-methylthio 2-oxobutyrate + L-Glutamate <-> 2-Oxoglutarate + L-Methionine | cytosol | 2.6.1.5, 2.6.1.57 | ppg:PputGB1_2326 or ppt:PPS_1561 | -
L-Cysteate:2-oxoglutarate aminotransferase | L-Cysteate + 2-Oxoglutarate <-> L-Glutamate + 3-Sulfopyruvate | cytosol | 2.6.1.1 | tro:trd_A0452 or ppun:PP4_20640 | -
3-Sulfino-L-Alanine:2-Oxoglutarate Aminotransferase | 3-Sulfinoalanine + 2-Oxoglutarate <-> 3-Sulfinopyruvate + L-Glutamate | cytosol | 2.6.1.1 | tro:trd_A0452 or ppun:PP4_20640 | -
CGT | L-Glutamate + Mercaptopyruvate <-> 2-Oxoglutarate + L-Cysteine | cytosol | 2.6.1.1, 2.6.1.3 | tro:trd_A0452 or ppun:PP4_20640 | -
O-Acetyl-L-Homoserine Succinate-Lyase (Adding Cysteine) | O-Acetyl-L-homoserine + L-Cysteine -> Acetate + H+ + Cystathionine | cytosol | 2.5.1.48 | pmon:X969_01705 | -
O-Succinylhomoserine (Thiol)-Lyase | L-Cysteine + O-Succinyl-L-homoserine -> (2R)-2-azaniumyl-4-{[(2R)-2-azaniumyl-2-carboxylatoethyl]sulfanyl}butanoate + Succinate + H+ | cytosol | 2.5.1.48, 4.2.99.9 | pmon:X969_01705 | -
(R)-2-hydroxyacid:NAD+ oxidoreductase | (2R)-3-Sulfolactate + NAD <-> 3-Sulfopyruvate + NADH + H+ | cytosol | 1.1.1.272, 1.1.1.337 | lit:FPZ52_15805 or ppg:PputGB1_0697 | -
L-methionine:oxidized-thioredoxin S-oxidoreductase | H2O + L-Methionine + trdox <-> L-Methionine S-oxide + trdrd | cytosol | 1.8.4.13, 1.8.4.14 | ppt:PPS_1514 | -
5-Methyltetrahydrofolate:L-homocysteine S-methyltransferase | Homocysteine + 5-Methyltetrahydrofolate <-> L-Methionine + Tetrahydrofolate | cytosol | 2.1.1.13 | daa:AKL17_2636 or ppf:Pput_3320 | -
L-Serine hydro-lyase (deaminating) | L-Serine <-> Dehydroalanine + H2O | cytosol | 4.3.1.17 | ppt:PPS_2783 or pput:L483_04805 or ppun:PP4_03230 | -
Homoserine O-Succinyltransferase | L-Homoserine + Succinyl-CoA -> CoA + O-Succinyl-L-homoserine | cytosol | 2.3.1.46 | tas:TASI_1417 or ppf:Pput_4970 | -
METBALT-RXN | O-Succinyl-L-homoserine + H2O -> NH3 + Succinate + H+ + 2-Oxobutyrate | cytosol | 2.5.1.48, 4.3.1.- | pmon:X969_01705 | -
Acetyl-CoA:L-homoserine O-acetyltransferase | Acetyl-CoA + L-Homoserine -> CoA + O-Acetyl-L-homoserine | cytosol | 2.3.1.31 | tas:TASI_1417 or ppf:Pput_4970 | -
5-Methylthio-5-deoxy-D-ribose-1-phosphate ketol-isomerase | methylthioribose-1-phosphate <-> methylthioribulose-1-phosphate | cytosol | 5.3.1.23 | pmon:X969_04960 | -
1,2-Dihydroxy-5-(Methylthio)Pent-1-En-3-One:Oxygen Oxidoreductase | 1,2-dihydroxy-3-keto-5-methylthiopentene + O2 -> Formate + 2 H+ + 4-methylthio 2-oxobutyrate | cytosol | 1.13.11.54 | ppud:DW66_1759 | -

Subsystem: Cysteine and methionine metabolism